A KEGG organism pathway
Organism: Francisella noatunensis subsp. noatunensis (Prokaryotes > Bacteria > other Gammaproteobacteria > Francisella)
Projected from a reference pathway through KEGG orthologs, so not all of it need apply to this organism.

Genes
  htpG (FSC774_07600): molecular chaperone HtpG [K04079]
  FSC774_00455: tRNA-Met [K14230]
  FSC774_01010: tRNA-Met [K14230]
  FSC774_04910: tRNA-Ile [K14230]
  dnaK (FSC774_06665): molecular chaperone DnaK [K04043]
  groL (FSC774_00260): chaperonin GroEL [K04077; EC 5.6.1.7]

This pathway is Integrated stress response (ISR) signaling pathway - Francisella noatunensis subsp. noatunensis.
KEGG pathway fnn04156
Class: Cellular Processes > Cell growth and death
